Lipoprotein biosynthesis (N-acyl transfer) in Dethiosulfatarculus sandiegensis

Class: Protein modification. Proteins placed by automatic annotation (unreviewed entries).

Member: apolipoprotein N-acyltransferase (EC 2.3.1.269). Genes: lnt (X474_24220, A0A0D2HLV4)
  N-terminal S-1,2-diacyl-sn-glyceryl-L-cysteinyl-[lipoprotein] + a glycerophospholipid = N-acyl-S-1,2-diacyl-sn-glyceryl-L-cysteinyl-[lipoprotein] + a 2-acyl-sn-glycero-3-phospholipid + H(+) [RHEA:48228]
